Melanoma - Bos javanicus (banteng)
KEGG pathway bjv05218
Organism: Bos javanicus (banteng) (Eukaryotes > Animals > Mammals > Artiodactyla)
Projected from a reference pathway through KEGG orthologs, so not all of it need apply to this organism.
Only part of this genome's gene assignments is listed here.
Class: Human Diseases > Cancer: specific types

[Interactions and regulation (reference wiring, genes placed by orthology)]
  BRAF activates MAP2K1/MAP2K2 by phosphorylation.
  MAP2K1/MAP2K2 activates MAPK1/MAPK3 by phosphorylation.
  MAPK1/MAPK3 induces expression of CCND1 and CDK4.
  EGF group (EGF, FGF1, FGF18, FGF10, FGF8, FGF20, FGF3, FGF4, FGF16, FGF6, FGF5, FGF22, FGF17, FGF7, FGF9, FGF23, PDGFA, PDGFC, PDGFD, IGF1, HGF) activates EGFR group (EGFR, FGFR1, PDGFRA, IGF1R, PDGFRB, MET).
  EGFR group activates KRAS/NRAS.
  KRAS/NRAS activates BRAF/RAF1/ARAF and PIK3CD group (PIK3CD, PIK3CA, PIK3CB, PIK3R1, PIK3R3, PIK3R2).
  PIK3CD group activates AKT3/AKT2/AKT1 via Phosphatidylinositol-3,4,5-trisphosphate.
  AKT3/AKT2/AKT1 inhibits BAD.
  BRAF/RAF1/ARAF activates MAP2K1/MAP2K2 by phosphorylation.
  PTEN has lost its interaction with Phosphatidylinositol-3,4,5-trisphosphate.
  MDM2 inhibits TP53.
  NRAS activates BRAF/RAF1/ARAF and PIK3CD group.
  The complex of CDK4/CDK6 + CCND1 phosphorylates RB1.
  TP53 has lost its interaction with GADD45A/GADD45B/GADD45G, BAX, BAK1 and POLK.
  E2F1/E2F2 dissociates from RB1.

[Genes]
  PIK3CD (133227815): phosphatidylinositol-4,5-bisphosphate 3-kinase catalytic subunit alpha/beta/delta [K00922; EC 2.7.1.153]
  PIK3CA (133246704): phosphatidylinositol-4,5-bisphosphate 3-kinase catalytic subunit alpha/beta/delta [K00922; EC 2.7.1.153]
  PIK3CB (133249688): phosphatidylinositol-4,5-bisphosphate 3-kinase catalytic subunit alpha/beta/delta [K00922; EC 2.7.1.153]
  PTEN (133239127): phosphatidylinositol-3,4,5-trisphosphate 3-phosphatase and dual-specificity protein phosphatase PTEN [K01110; EC 3.1.3.16, 3.1.3.48, 3.1.3.67]
  CDK4 (133247652): cyclin-dependent kinase 4 [K02089; EC 2.7.11.22]
  CDK6 (133245824): cyclin-dependent kinase 6 [K02091; EC 2.7.11.22]
  BAD (133241390): Bcl-2-antagonist of cell death [K02158]
  BAX (133230911): apoptosis regulator BAX [K02159]
  PIK3R1 (133233505): phosphoinositide-3-kinase regulatory subunit alpha/beta/delta [K02649]
  PIK3R3 (133244661): phosphoinositide-3-kinase regulatory subunit alpha/beta/delta [K02649]
  PIK3R2 (133250392): phosphoinositide-3-kinase regulatory subunit alpha/beta/delta [K02649]
  POLK (133255566): DNA polymerase kappa [K03511; EC 2.7.7.7]
  EGF (133249260): epidermal growth factor [K04357]
  FGF18 (133233412): fibroblast growth factor [K04358]
  FGF10 (133233618): fibroblast growth factor [K04358]
  FGF8 (133239086): fibroblast growth factor [K04358]
  FGF20 (133240135): fibroblast growth factor [K04358]
  FGF3 (133241737): fibroblast growth factor [K04358]
  FGF4 (133241874): fibroblast growth factor [K04358]
  FGF16 (133243135): fibroblast growth factor [K04358]
  FGF6 (133248287): fibroblast growth factor [K04358]
  FGF5 (133249765): fibroblast growth factor [K04358]
  FGF22 (133251175): fibroblast growth factor [K04358]
  FGF17 (133253327): fibroblast growth factor [K04358]
  FGF7 (133254671): fibroblast growth factor [K04358]
  FGF9 (133258415): fibroblast growth factor [K04358]
  PDGFA (133238844): platelet-derived growth factor subunit A [K04359]
  EGFR (133234980): epidermal growth factor receptor [K04361; EC 2.7.10.1]
  FGFR1 (133240011): fibroblast growth factor receptor 1 [K04362; EC 2.7.10.1]
  PDGFRA (133249547): platelet-derived growth factor receptor alpha [K04363; EC 2.7.10.1]
  BRAF (133246503): B-Raf proto-oncogene serine/threonine-protein kinase [K04365; EC 2.7.11.1]
  RAF1 (133235543): RAF proto-oncogene serine/threonine-protein kinase [K04366; EC 2.7.11.1]
  MAP2K1 (133255661): mitogen-activated protein kinase kinase 1 [K04368; EC 2.7.12.2]
  MAP2K2 (133250870): mitogen-activated protein kinase kinase 2 [K04369; EC 2.7.12.2]
  MAPK1 (133229177): mitogen-activated protein kinase 1/3 [K04371; EC 2.7.11.24]
  MAPK3 (133238450): mitogen-activated protein kinase 1/3 [K04371; EC 2.7.11.24]
  GADD45A (133244445): growth arrest and DNA-damage-inducible protein [K04402]
  GADD45B (133250924): growth arrest and DNA-damage-inducible protein [K04402]
  GADD45G (133253074): growth arrest and DNA-damage-inducible protein [K04402]
  TP53 (133231389): tumor protein p53 [K04451]
  AKT3 (133227689): RAC serine/threonine-protein kinase [K04456; EC 2.7.11.1]
  AKT2 (133230605): RAC serine/threonine-protein kinase [K04456; EC 2.7.11.1]
  AKT1 (133234666): RAC serine/threonine-protein kinase [K04456; EC 2.7.11.1]
  CCND1 (133241580): G1/S-specific cyclin-D1 [K04503]
  IGF1R (133234099): insulin-like growth factor 1 receptor [K05087; EC 2.7.10.1]
  PDGFRB (133251480): platelet-derived growth factor receptor beta [K05089; EC 2.7.10.1]
  MET (133246088): proto-oncogene tyrosine-protein kinase Met [K05099; EC 2.7.10.1]
  PDGFC (133228679): platelet derived growth factor C/D [K05450]
  PDGFD (133261625): platelet derived growth factor C/D [K05450]
  IGF1 (133247811): insulin-like growth factor 1 [K05459]
  HGF (133245981): hepatocyte growth factor [K05460]
  133230354: cadherin 1, type 1, E-cadherin [K05689]
  RB1 (133258224): retinoblastoma-associated protein [K06618]
  MDM2 (133247565): E3 ubiquitin-protein ligase Mdm2 [K06643; EC 2.3.2.27]
  KRAS (133248006): GTPase KRas [K07827]
  NRAS (133243503): GTPase NRas [K07828]
  ARAF (133243257): A-Raf proto-oncogene serine/threonine-protein kinase [K08845; EC 2.7.11.1]
  E2F2 (133233586): transcription factor E2F2 [K09389]
  MITF (133235218): microphthalmia-associated transcription factor [K09455]
  BAK1 (133236113): Bcl-2 homologous antagonist/killer [K14021]
  E2F1 (133259620): transcription factor E2F1 [K17454]
  FGF1 (133251413): fibroblast growth factor 1 [K18496]
  FGF23 (133248289): fibroblast growth factor 23 [K22428]
